Polyprenyl Metabolism in Bathymodiolus platifrons methanotrophic gill symbiont HPD1508 B01 01
Subsystem of EMBL GEMs Bathymodiolus platifrons methanotrophic gill symbiont HPD1508 B01 01, a genome-scale metabolic model of Bathymodiolus platifrons methanotrophic gill symbiont HPD1508 B01 01. It holds 3 reactions and 2 genes.
The model file names no subsystems; reactions are grouped by the subsystem or pathway that their identifiers have in BiGG, VMH, KEGG or MetaCyc, so a group may be only a fragment of its pathway.

1. Decaprenyl synthase (DPPS), EC 2.5.1.91
   Farnesyl diphosphate + 7 Isopentenyl diphosphate -> 7 Diphosphate + All trans Decaprenyl diphosphate  (cytosol)
   Genes: WP_087870031.1

2. Undecaprenyl-diphosphate synthase (UDPDPS)
   Isopentenyl diphosphate + All trans Decaprenyl diphosphate -> Diphosphate + Undecaprenyl diphosphate  (cytosol)
   Genes: WP_087870031.1

3. 2C-methyl-D-erythritol 2,4 cyclodiphosphate dehydratase (MECDPDH)
   2-C-methyl-D-erythritol 2,4-cyclodiphosphate + H+ -> 1-hydroxy-2-methyl-2-(E)-butenyl 4-diphosphate + H2O  (cytosol)
   Genes: WP_087869985.1

Genes: WP_087870031.1, WP_087869985.1